A KEGG organism pathway
Organism: Nitratireductor rhodophyticola (Prokaryotes > Bacteria > Alphaproteobacteria > Nitratireductor)
The steps and any description are KEGG's general ones. This genome's genes are matched to them by orthology.

[Genes]
  mutS (T8J41_03535): DNA mismatch repair protein MutS [K03555]
  mutL (T8J41_01150): DNA mismatch repair endonuclease MutL [K03572]
  T8J41_12865: UvrD-helicase domain-containing protein [K03657; EC 5.6.2.4]
  xseA (T8J41_02045): exodeoxyribonuclease VII large subunit [K03601; EC 3.1.11.6]
  T8J41_19345: exodeoxyribonuclease VII small subunit [K03602; EC 3.1.11.6]
  recJ (T8J41_14340): single-stranded-DNA-specific exonuclease RecJ [K07462; EC 3.1.-.-]
  T8J41_16200: single-stranded DNA-binding protein [K03111]
  T8J41_20260: single-stranded DNA-binding protein [K03111]
  dnaE (T8J41_14455): DNA polymerase III subunit alpha [K02337; EC 2.7.7.7]
  dnaN (T8J41_04265): DNA polymerase III subunit beta [K02338; EC 2.7.7.7]
  T8J41_04050: DNA polymerase III subunit gamma/tau [K02343; EC 2.7.7.7]
  holA (T8J41_06175): DNA polymerase III subunit delta [K02340; EC 2.7.7.7]
  T8J41_15860: DNA polymerase III subunit delta' [K02341; EC 2.7.7.7]
  dnaQ (T8J41_06105): DNA polymerase III subunit epsilon [K02342; EC 2.7.7.7]
  T8J41_18040: DNA polymerase III subunit chi [K02339; EC 2.7.7.7]
  ligA (T8J41_12815): NAD-dependent DNA ligase LigA [K01972; EC 6.5.1.2]

This pathway is Mismatch repair - Nitratireductor rhodophyticola.
KEGG pathway nrh03430
Class: Genetic Information Processing > Replication and repair

DNA mismatch repair (MMR) is a highly conserved biological pathway that plays a key role in maintaining genomic stability. MMR corrects DNA mismatches generated during DNA replication, thereby preventing mutations from becoming permanent in dividing cells. MMR also suppresses homologous recombination and was recently shown to play a role in DNA damage signaling. Defects in MMR are associated with genome-wide instability, predisposition to certain types of cancer including HNPCC, resistance to certain chemotherapeutic agents, and abnormalities in meiosis and sterility in mammalian systems. The Escherichia coli MMR pathway has been extensively studied and is well characterized. In E. coli, the mismatch-activated MutS-MutL-ATP complex licenses MutH to incise the nearest unmethylated GATC sequence. UvrD and an exonuclease generate a gap. This gap is filled by pol III and DNA ligase. The GATC sites are then methylated by Dam. Several human MMR proteins have been identified based on their homology to E. coli MMR proteins. These include human homologs of MutS and MutL. Although E. coli MutS and MutL proteins are homodimers, human MutS and MutL homologs are heterodimers. The role of hemimethylated dGATC sites as a signal for strand discrimination is not conserved from E. coli to human. Human MMR is presumed to be nick-directed in vivo, and is thought to discriminate daughter and template strands using a strand-specific nick.
